One subsystem of 2093856.3 (emmamglass/ProbioticsAndWomensHealth), a genome-scale metabolic model of Butyricimonas faecalis: 9 reactions and 9 genes.
The model file names no subsystems; reactions are grouped by the subsystem or pathway that their identifiers have in BiGG, VMH, KEGG or MetaCyc, so a group may be only a fragment of its pathway.
The model names genes by KEGG entries, such as pbk:Back11_38780. These are probably homologs, not this organism's own genes.

- 5-Amino-6--5-phosphoribitylaminouracil + H2O → Phosphate + 4--1-D-Ribitylamino-5-aminouracil in the cytosol. 5-amino-6-(5-phosphoribitylamino)uracil phosphatase (EC 3.1.3.-, 3.1.3.104), encoded by pbk:Back11_38780 or bmd:BMD_1929.
- 3-4-dihydroxy-2-butanone4-phosphate + 4--1-D-Ribitylamino-5-aminouracil → 6-7-Dimethyl-8--1-D-ribityllumazine + 2 H2O + Phosphate + H+ in the cytosol. 5-amino-6-(D-ribitylamino)uracil butanedionetransferase (EC 2.5.1.78), encoded by buy:D8S85_10060.
- H+ + 2 6-7-Dimethyl-8--1-D-ribityllumazine → Riboflavin + 4--1-D-Ribitylamino-5-aminouracil in the cytosol. 6,7-Dimethyl-8-(1-D-ribityl)lumazine:6,7-dimethyl-8-(1-D-ribityl) (EC 2.5.1.9), encoded by buy:D8S85_10070.
- Riboflavin + ATP ⇌ FMN + ADP in the cytosol. ATP:riboflavin 5'-phosphotransferase (EC 2.7.1.26), encoded by sbr:SY1_23010 or buy:D8S85_14645.
- ATP + FMN → PPi + FAD in the cytosol. ATP:FMN adenylyltransferase (EC 2.7.7.2), encoded by sbr:SY1_23010 or buy:D8S85_14645.
- NADP + 5-Amino-6--5-phosphoribitylaminouracil ⇌ NADPH + H+ + 5-Amino-6--5-phosphoribosylaminouracil in the cytosol. 5-Amino-6-(5-Phosphoribitylamino)Uracil:Nadp+ 1'-Oxidoreductase (EC 1.1.1.193), encoded by buy:D8S85_10075.
- 3 H2O + GTP → PPi + Formate + 3 H+ + 2,5-Diamino-6-(5'-phosphoribosylamino)-4-pyrimidineone in the cytosol. GTP 7,8-8,9-dihydrolase (diphosphate-forming) (EC 3.5.4.25), encoded by arn:CGK93_10245 or buy:D8S85_10065.
- 2,5-Diamino-6-(5'-phosphoribosylamino)-4-pyrimidineone + H2O + H+ → 5-Amino-6--5-phosphoribosylaminouracil + NH3 in the cytosol. 2,5-Diamino-6-hydroxy-4-(5-phosphoribosylamino)-pyrimidine 2-aminohydrolase (EC 3.5.4.26), encoded by buy:D8S85_10075.
- D-Ribulose5-phosphate → Formate + H+ + 3-4-dihydroxy-2-butanone4-phosphate in the cytosol. 3,4-Dihydroxy-2-butanone 4-phosphate synthase (EC 4.1.99.12), encoded by buy:D8S85_10065.

Genes: pbk:Back11_38780, bmd:BMD_1929, sbr:SY1_23010, buy:D8S85_14645, buy:D8S85_10060, buy:D8S85_10070, buy:D8S85_10075, arn:CGK93_10245, buy:D8S85_10065

Subsystem: Riboflavin metabolism